Pathway: Non-homologous end-joining - Variibacter gotjawalensis
KEGG pathway vgo03450
Organism: Variibacter gotjawalensis (Prokaryotes > Bacteria > Alphaproteobacteria > Variibacter)
Derived from the reference map by orthology, which does not show that the pathway is active here.
Class: Genetic Information Processing > Replication and repair

Nonhomologous end joining (NHEJ) eliminates DNA double-strand breaks (DSBs) by direct ligation. NHEJ involves binding of the KU heterodimer to double-stranded DNA ends, recruitment of DNA-PKcs (MRX complex in yeast), processing of ends, and recruitment of the DNA ligase IV (LIG4)-XRCC4 complex, which brings about ligation. A recent study shows that bacteria accomplish NHEJ using just two proteins (Ku and DNA ligase), whereas eukaryotes require many factors. NHEJ repairs DSBs at all stages of the cell cycle, bringing about the ligation of two DNA DSBs without the need for sequence homology, and so is error-prone.

Genes:
* ykoV_1 (GJW-30_1_00118): putative DNA repair protein YkoV [K10979]
* ykoV_2 (GJW-30_1_00122): putative DNA repair protein YkoV [K10979]
* ykoV_3 (GJW-30_1_03740): putative DNA repair protein YkoV [K10979]
* ykoU (GJW-30_1_00121): putative ATP-dependent DNA ligase YkoU [K01971; EC 6.5.1.1]
* GJW-30_1_02023: putative DNA ligase-like protein/MT0965 [K01971; EC 6.5.1.1]
* GJW-30_1_03032: putative DNA ligase-like protein/MT0965 [K01971; EC 6.5.1.1]
* GJW-30_1_04438: ATP-dependent DNA ligase [K01971; EC 6.5.1.1]
